Organism: Umbelopsis vinacea. Proteins placed by automatic annotation (unreviewed entries).

Sub-pathway: L-histidine from 5-phospho-alpha-D-ribose 1-diphosphate
Step 1 of 9: ATP phosphoribosyltransferase (EC 2.4.2.17). Genes: INT44_001724 (A0A8H7PR49)
  1-(5-phospho-beta-D-ribosyl)-ATP + diphosphate = 5-phospho-alpha-D-ribose 1-diphosphate + ATP [RHEA:18473]
Step 3 of 9: phosphoribosyl-AMP cyclohydrolase (EC 3.5.4.19); phosphoribosyl-ATP diphosphatase (EC 3.6.1.31); histidinol dehydrogenase (EC 1.1.1.23). Genes: INT44_005937 (A0A8H7Q1G8)
  1-(5-phospho-beta-D-ribosyl)-5'-AMP + H2O = 1-(5-phospho-beta-D-ribosyl)-5-[(5-phospho-beta-D-ribosylamino)methylideneamino]imidazole-4-carboxamide [RHEA:20049]
  1-(5-phospho-beta-D-ribosyl)-ATP + H2O = 1-(5-phospho-beta-D-ribosyl)-5'-AMP + diphosphate + H(+) [RHEA:22828]
  L-histidinol + 2 NAD(+) + H2O = L-histidine + 2 NADH + 3 H(+) [RHEA:20641]
Step 4 of 9: 1-(5-phosphoribosyl)-5-[(5-phosphoribosylamino)methylideneamino]imidazole-4-carboxamide isomerase (EC 5.3.1.16). Genes: INT44_002069 (A0A8H7Q2K3)
  1-(5-phospho-beta-D-ribosyl)-5-[(5-phospho-beta-D-ribosylamino)methylideneamino]imidazole-4-carboxamide = 5-[(5-phospho-1-deoxy-D-ribulos-1-ylimino)methylamino]-1-(5-phospho-beta-D-ribosyl)imidazole-4-carboxamide [RHEA:15469]
Step 5 of 9: imidazole glycerol-phosphate synthase (EC 4.3.2.10); glutaminase (EC 3.5.1.2). Genes: INT44_009157 (A0A8H7Q1E7)
  5-[(5-phospho-1-deoxy-D-ribulos-1-ylimino)methylamino]-1-(5-phospho-beta-D-ribosyl)imidazole-4-carboxamide + L-glutamine = D-erythro-1-(imidazol-4-yl)glycerol 3-phosphate + 5-amino-1-(5-phospho-beta-D-ribosyl)imidazole-4-carboxamide + L-glutamate + H(+) [RHEA:24793]
  L-glutamine + H2O = L-glutamate + NH4(+) [RHEA:15889]
Step 6 of 9: imidazoleglycerol-phosphate dehydratase (EC 4.2.1.19). Genes: INT44_005848 (A0A8H7PZ18)
  D-erythro-1-(imidazol-4-yl)glycerol 3-phosphate = 3-(imidazol-4-yl)-2-oxopropyl phosphate + H2O [RHEA:11040]
Step 8 of 9: histidinol-phosphatase (EC 3.1.3.15). Genes: INT44_001915 (A0A8H7Q405)
  L-histidinol phosphate + H2O = L-histidinol + phosphate [RHEA:14465]

Pathway: L-histidine biosynthesis (amino-acid biosynthesis) in Umbelopsis vinacea.
